# Biosynthesis of siderophore group nonribosomal peptides - Pseudomonas agarici
KEGG pathway pagb01053
Organism: Pseudomonas agarici (Prokaryotes > Bacteria > other Gammaproteobacteria > Pseudomonas)
Derived from the reference map by orthology, which does not show that the pathway is active here.
Only part of this genome's gene assignments is listed here.
Class: Metabolism > Metabolism of terpenoids and polyketides

Genes
- AWM79_20820: non-ribosomal peptide synthetase [K04784]
